A KEGG organism pathway
Organism: Altererythrobacter rubellus (Prokaryotes > Bacteria > Alphaproteobacteria > Altererythrobacter)
The steps and any description are KEGG's general ones. This genome's genes are matched to them by orthology.
Only part of this genome's gene assignments is listed here.

Reaction sequence 1
Step 1: L-Proline => (S)-1-Pyrroline-5-carboxylate. L-Proline + Quinone <=> (S)-1-Pyrroline-5-carboxylate + Hydroquinone (R01253, EC 1.5.5.2). Catalysed by RHH-type transcriptional regulator, proline utilization regulon repressor / proline dehydrogenase / delta 1-pyrroline-5-carboxylate dehydrogenase: putA (QQX03_00590).
Step 2: (S)-1-Pyrroline-5-carboxylate <=> L-Glutamate 5-semialdehyde. L-Glutamate 5-semialdehyde <=> (S)-1-Pyrroline-5-carboxylate + H2O (R03314). Non-enzymatic.
Step 3: L-Glutamate 5-semialdehyde => L-Glutamate. L-Glutamate 5-semialdehyde + NADP+ + H2O <=> L-Glutamate + NADPH + H+ (R13148, EC 1.2.1.88). Catalysed by RHH-type transcriptional regulator, proline utilization regulon repressor / proline dehydrogenase / delta 1-pyrroline-5-carboxylate dehydrogenase: putA.

Reaction sequence 2 (genes listed for only part of it)
Step 1: L-Arginine => N2-Succinyl-L-arginine. Succinyl-CoA + L-Arginine <=> CoA + N2-Succinyl-L-arginine (R00832, EC 2.3.1.109). Catalysed by arginine N-succinyltransferase: QQX03_04920.
Step 2: N2-Succinyl-L-arginine => N2-Succinyl-L-ornithine. N2-Succinyl-L-arginine + 2 H2O <=> N2-Succinyl-L-ornithine + CO2 + 2 Ammonia (R04189, EC 3.5.3.23). Catalysed by succinylarginine dihydrolase: QQX03_04915.
Step 3: N2-Succinyl-L-ornithine => N-Succinyl-L-glutamate 5-semialdehyde. Reaction R04217.
Step 4: N-Succinyl-L-glutamate 5-semialdehyde => N-Succinyl-L-glutamate. N-Succinyl-L-glutamate 5-semialdehyde + NAD+ + H2O <=> N-Succinyl-L-glutamate + NADH + H+ (R05049, EC 1.2.1.71). Catalysed by succinylglutamic semialdehyde dehydrogenase: astD (QQX03_06565).
Step 5: N-Succinyl-L-glutamate => L-Glutamate. Reaction R00411.

Further reactions
L-Glutamate => L-Glutamyl 5-phosphate. ATP + L-Glutamate <=> ADP + L-Glutamyl 5-phosphate (R00239, EC 2.7.2.11). Catalysed by glutamate 5-kinase: proB (QQX03_09935).
L-Ornithine => Putrescine. L-Ornithine <=> Putrescine + CO2 (R00670, EC 4.1.1.17). Catalysed by ornithine decarboxylase: QQX03_08980.
N-Carbamoylputrescine => Putrescine. N-Carbamoylputrescine + H2O <=> Putrescine + CO2 + Ammonia (R01152, EC 3.5.1.53). Catalysed by N-carbamoylputrescine amidase: aguB (QQX03_03775).
N-Methylhydantoin <=> N-Carbamoylsarcosine. ATP + N-Methylhydantoin + 2 H2O <=> ADP + Orthophosphate + N-Carbamoylsarcosine (R03187, EC 3.5.2.14). Catalysed by N-methylhydantoinase B: QQX03_03735.
L-Glutamate 5-semialdehyde => L-Glutamate. L-Glutamate 5-semialdehyde + NAD+ + H2O <=> L-Glutamate + NADH + H+ (R00245, EC 1.2.1.88). Catalysed by RHH-type transcriptional regulator, proline utilization regulon repressor / proline dehydrogenase / delta 1-pyrroline-5-carboxylate dehydrogenase: putA.
(S)-1-Pyrroline-5-carboxylate => L-Glutamate. (S)-1-Pyrroline-5-carboxylate + NAD+ + 2 H2O <=> L-Glutamate + NADH + H+ (R00707, EC 1.2.1.88). Catalysed by RHH-type transcriptional regulator, proline utilization regulon repressor / proline dehydrogenase / delta 1-pyrroline-5-carboxylate dehydrogenase: putA.
L-4-Hydroxyglutamate semialdehyde => L-erythro-4-Hydroxyglutamate. L-erythro-4-Hydroxyglutamate + NADH + H+ <=> L-4-Hydroxyglutamate semialdehyde + NAD+ + H2O (R05051, EC 1.2.1.88). Catalysed by RHH-type transcriptional regulator, proline utilization regulon repressor / proline dehydrogenase / delta 1-pyrroline-5-carboxylate dehydrogenase: putA.
L-1-Pyrroline-3-hydroxy-5-carboxylate => L-erythro-4-Hydroxyglutamate. L-1-Pyrroline-3-hydroxy-5-carboxylate + NAD+ + 2 H2O <=> L-erythro-4-Hydroxyglutamate + NADH + H+ (R04444, EC 1.2.1.88). Catalysed by RHH-type transcriptional regulator, proline utilization regulon repressor / proline dehydrogenase / delta 1-pyrroline-5-carboxylate dehydrogenase: putA.
L-1-Pyrroline-3-hydroxy-5-carboxylate => L-erythro-4-Hydroxyglutamate. L-1-Pyrroline-3-hydroxy-5-carboxylate + NADP+ + 2 H2O <=> L-erythro-4-Hydroxyglutamate + NADPH + H+ (R04445, EC 1.2.1.88). Catalysed by RHH-type transcriptional regulator, proline utilization regulon repressor / proline dehydrogenase / delta 1-pyrroline-5-carboxylate dehydrogenase: putA.
Peptide => L-Proline. Peptide + H2O <=> L-Proline + Peptide (R00135, EC 3.4.11.5). Catalysed by proline iminopeptidase: pip (QQX03_07435).

Name of this pathway: Arginine and proline metabolism - Altererythrobacter rubellus
KEGG pathway arue00330
Class: Metabolism > Amino acid metabolism

Modules complete in this genome
Proline biosynthesis, glutamate => proline (M00015)
Proline degradation, proline => glutamate (M00970)
